A KEGG organism pathway
Organism: Trichosurus vulpecula (common brushtail) (Eukaryotes > Animals > Mammals > other Metatheria)
Projected from a reference pathway through KEGG orthologs, so not all of it need apply to this organism.

## Reactions
* Phosphatidylcholine => Linoleate. Phosphatidylcholine + H2O <=> 1-Acyl-sn-glycero-3-phosphocholine + Linoleate (R07064, EC 3.1.1.4). Catalysed by secretory phospholipase A2: 118839499, 118839500, 118839501, PLA2G2F (118839506), PLA2G12A (118854116); phospholipase B1, membrane-associated: PLB1 (118842383); cytosolic phospholipase A2: PLA2G4E (118829281), PLA2G4F (118829366), 118829823, PLA2G4D (118829825), 118836273, 118838979, PLA2G4A (118845388); calcium-independent phospholipase A2: PLA2G6 (118850042); HRAS-like suppressor 3: 118854391.
* Linoleate => (9Z,11E)-(13S)-13-Hydroperoxyoctadeca-9,11-dienoic acid. Linoleate + Oxygen <=> (9Z,11E)-(13S)-13-Hydroperoxyoctadeca-9,11-dienoic acid (R03626, EC 1.13.11.33). Catalysed by arachidonate 15-lipoxygenase: 118856898.
* Linoleate => 9(10)-EpOME. Linoleate + Oxygen + NADPH + H+ <=> 9(10)-EpOME + NADP+ + H2O (R07055, EC 1.14.14.1, 1.14.14.-). Catalysed by cytochrome P450 family 1 subfamily A2: 118828084; cytochrome P450 family 2 subfamily E1: 118829200.
* Linoleate => 12(13)-EpOME. Linoleate + Oxygen + NADPH + H+ <=> 12(13)-EpOME + NADP+ + H2O (R07056, EC 1.14.14.1, 1.14.14.-). Catalysed by cytochrome P450 family 1 subfamily A2: 118828084; cytochrome P450 family 2 subfamily E1: 118829200.

Name of this pathway: Linoleic acid metabolism - Trichosurus vulpecula (common brushtail)
KEGG pathway tvp00591
Class: Metabolism > Lipid metabolism
